# Taf5l1
Organism: Rattus norvegicus (translated from human by orthology)
Evidence: text mining, prediction, high-throughput screens or automatic expansion of pathway diagrams; not curated as such by hand
Identifier: F7ERB0

Text-mined or predicted regulation:
1. Transcription factors without a cited paper, each regulates transcription of Taf5l1: E2f2 [RegNetwork, TRED, DoRothEA confidence D]; Myc, Sin3a [ENCODE-proximal]; Snapc4 [ReMap, DoRothEA confidence D]; Zfp263 [ENCODE-proximal, PAZAR, DoRothEA confidence D]